Ligand: TNFSF18
Organism: Callithrix jacchus

Receptors in cell-cell communication lists:
TNFRSF18: listed by ConnectomeDB2025; inferred from the human pair; PMID 10037686, 10074428